Gut microbiome atlas model msp_1108: Aminobenzoate degradation
Organism: unclassified Bacteroidales (metagenomic species pangenome msp_1108)
4 reactions.
The model file names no subsystems; reactions are grouped by the subsystem or pathway that their identifiers have in BiGG, VMH, KEGG or MetaCyc, so a group may be only a fragment of its pathway.

1. 4-Hydroxybenzoate carboxy-lyase, EC 4.1.1.61
   H+ + 4-Hydroxybenzoate → CO2 + Phenol  (cytosol)

2. phenol,NADPH:oxogen oxidoreductase (2-hydroxylating), EC 1.14.13.7
   NADPH + O2 + H+ + Phenol → H2O + NADP + Catechol  (cytosol)

3. Acylamide aminohydrolase, EC 3.5.1.4
   H2O + Benzamide → NH3 + Benzoate  (cytosol)

4. Nitrile aminohydrolase, EC 3.5.5.1
   2 H2O + Cyanobenzene ⇌ NH3 + Benzoate  (cytosol)